# Vesicle trafficking > post-Golgi trafficking > vesicle tethering > TRAPP-II complex-specific components > component TRS120/VAN4

Organism: Erigeron canadensis
Source: MapMan bin assignment (PLAZA 5.0)

Genes assigned to this bin (2):
- ECA246G2532
- ECA248G0813

Identifier: 22.3.4.6.1
Parent bin: Vesicle trafficking > post-Golgi trafficking > vesicle tethering > TRAPP-II complex-specific components
